EMBL GEMs Glycomyces sambucus CGMCC 4 3147: Valine, leucine, and isoleucine metabolism
Organism: Glycomyces sambucus CGMCC 4 3147
17 reactions and 14 genes.
The model file names no subsystems; reactions are grouped by the subsystem or pathway that their identifiers have in BiGG, VMH, KEGG or MetaCyc, so a group may be only a fragment of its pathway.

- H+ + 2 Pyruvate => (S)-2-Acetolactate + CO2 in the cytosol. Acetolactate synthase (EC 2.2.1.6), encoded by WP_091053034.1 and WP_091053036.1.
- (R)-2,3-Dihydroxy-3-methylbutanoate => 3-Methyl-2-oxobutanoate + H2O in the cytosol. Dihydroxy-acid dehydratase (2,3-dihydroxy-3-methylbutanoate) (EC 4.2.1.9), encoded by WP_091050661.1 or WP_091053045.1.
- 3-Methyl-2-oxobutanoate + Acetyl-CoA + H2O => 3-Carboxy-3-hydroxy-4-methylpentanoate + CoA + H+ in the cytosol. 2-isopropylmalate synthase (EC 2.3.3.13), encoded by WP_091044910.1 or WP_091052156.1.
- 2-Isopropylmaleate + H2O <=> 3-Carboxy-3-hydroxy-4-methylpentanoate in the cytosol. 2-isopropylmalate hydratase (EC 4.2.1.33), encoded by WP_091053368.1 and WP_091053369.1.
- H2O + NAD+ + L-Valine <=> 3-Methyl-2-oxobutanoate + H+ + NADH + Ammonium in the cytosol. Valine dehydrogenase (EC 1.4.1.23, 1.4.1.9), encoded by WP_091049517.1.
- 2-Oxoglutarate + L-Valine <=> 3-Methyl-2-oxobutanoate + L-Glutamate in the cytosol. Valine transaminase (EC 2.6.1.6), encoded by WP_091042151.1 or WP_091054303.1.
- 2-Oxoglutarate + L-Isoleucine <=> (S)-3-Methyl-2-oxopentanoate + L-Glutamate in the cytosol. Isoleucine transaminase (EC 2.6.1.42), encoded by WP_091042151.1 or WP_091054303.1.
- 2-Oxoglutarate + L-Leucine <=> 4-Methyl-2-oxopentanoate + L-Glutamate in the cytosol. Leucine transaminase (EC 2.6.1.67), encoded by WP_091042151.1 or WP_091054303.1.
- 4-Methyl-2-oxopentanoate + L-Glutamate => 2-Oxoglutarate + L-Leucine in the cytosol. Leucine transaminase (irreversible) (EC 2.6.1.67), encoded by WP_091042151.1.
- H2O + L-Leucine + NAD+ <=> 4-Methyl-2-oxopentanoate + H+ + NADH + Ammonium in the cytosol. L leucine dehydrogenase (EC 1.4.1.9), encoded by WP_091049517.1.
- 3-Carboxy-2-hydroxy-4-methylpentanoate + NAD+ => 3-Carboxy-4-methyl-2-oxopentanoate + H+ + NADH in the cytosol. 3-isopropylmalate dehydrogenase (EC 1.1.1.85), encoded by WP_091054302.1.
- 3-Carboxy-4-methyl-2-oxopentanoate + H+ => 4-Methyl-2-oxopentanoate + CO2 in the cytosol. 2-Oxo-4-methyl-3-carboxypentanoate decarboxylation (EC 1.1.1.85), spontaneous (no gene).
- 3-Carboxy-2-hydroxy-4-methylpentanoate <=> 2-Isopropylmaleate + H2O in the cytosol. 3-isopropylmalate dehydratase (EC 4.2.1.33), encoded by WP_091053368.1 and WP_091053369.1.
- L-Threonine => 2-Oxobutanoate + Ammonium in the cytosol. L-threonine deaminase (EC 4.3.1.19), encoded by WP_091053724.1.
- 2-Oxobutanoate + H+ + Pyruvate => (S)-2-Aceto-2-hydroxybutanoate + CO2 in the cytosol. 2-aceto-2-hydroxybutanoate synthase (EC 2.2.1.6), no gene assigned.
- (S)-2-Aceto-2-hydroxybutanoate + H+ + NADPH <=> (R)-2,3-Dihydroxy-3-methylpentanoate + NADP+ in the cytosol. Ketol-acid reductoisomerase (2-Acetolactate) (EC 1.1.1.86), encoded by WP_091053032.1.
- (R)-2,3-Dihydroxy-3-methylpentanoate => (S)-3-Methyl-2-oxopentanoate + H2O in the cytosol. Dihydroxy-acid dehydratase (2,3-dihydroxy-3-methylpentanoate) (EC 4.2.1.9), encoded by WP_091050661.1 or WP_091053045.1.